Photosynthesis > photorespiration
Actinidia chinensis, MapMan bin assignment (PLAZA 5.0)

Identifier: 1.3
Parent bin: Photosynthesis
Child terms with annotated genes: Photosynthesis > photorespiration > phosphoglycolate phosphatase (3); Photosynthesis > photorespiration > glycolate oxidase (3); Photosynthesis > photorespiration > aminotransferase activities (3); Photosynthesis > photorespiration > glycine decarboxylase complex (6); Photosynthesis > photorespiration > serine hydroxymethyltransferase (SHM) (8); Photosynthesis > photorespiration > hydroxypyruvate reductase activities (4); Photosynthesis > photorespiration > glycerate kinase (1); Photosynthesis > photorespiration > glycerate:glycolate transporter (2)

Photosynthesis > photorespiration > phosphoglycolate phosphatase (3):
Actinidia03240 Actinidia28956 Actinidia40005

Photosynthesis > photorespiration > glycolate oxidase (3):
- Actinidia01562
- Actinidia18836
- Actinidia20599

Photosynthesis > photorespiration > aminotransferase activities (3):
- Actinidia15083
- Actinidia06950
- Actinidia16361

Photosynthesis > photorespiration > glycine decarboxylase complex (6):
Actinidia22400 Actinidia14819 Actinidia02514 Actinidia09225 Actinidia07479 Actinidia26902

Photosynthesis > photorespiration > serine hydroxymethyltransferase (SHM) (8):
- Actinidia16386
- Actinidia19608
- Actinidia21260
- Actinidia22786
- Actinidia26155
- Actinidia29651
- Actinidia30303
- Actinidia35840

Photosynthesis > photorespiration > hydroxypyruvate reductase activities (4):
- Actinidia14496
- Actinidia21457
- Actinidia24743
- Actinidia21677

Photosynthesis > photorespiration > glycerate kinase (1):
Actinidia08828

Photosynthesis > photorespiration > glycerate:glycolate transporter (2):
- Actinidia01339
- Actinidia27272
